One subsystem of AGORA2 Bacillus pseudomycoides 219298, a genome-scale metabolic model of Bacillus pseudomycoides 219298, version 2.01: 10 reactions and 3 genes.

1. Cobinamide adenyltransferase, EC 2.5.1.17
   ATP + Cobinamide + H+ ⇌ Adenosyl cobinamide + triphosphate(5-)  (cytosol)
   MetaNetX MNXR81868

2. Adenosyl cobinamide kinase, EC 2.7.1.156
   Adenosyl cobinamide + ATP → Adenosyl cobinamide phosphate + ADP + H+  (cytosol)
   MetaNetX MNXR81559

3. Adenosyl cobinamide phosphate guanyltransferase, EC 2.7.1.156
   Adenosyl cobinamide phosphate + GTP + H+ → Adenosine-GDP-cobinamide + Diphosphate  (cytosol)
   MetaNetX MNXR356

4. Adenosylcobalamin 5-phosphate synthase, EC 3.1.3.73
   Adenosine-GDP-cobinamide + N1-(alpha-D-ribosyl)-5,6-dimethylbenzimidazole → Adenosylcobalamin + GMP + H+  (cytosol)
   MetaNetX MNXR81563

5. Oxygen Independent coproporphyrinogen-III oxidase, EC 1.3.99.22
   2 S-Adenosyl-L-methionine + Coproporphyrinogen III → 2 CO2 + 2 5-Deoxyadenosine + 2 L-methionine + Protoporphyrinogen IX  (cytosol)
   Genes: Bacillus_pseudomycoides_219298__.RAST.CDS.3466
   MetaNetX MNXR1273

6. alpha-ribazole 5-phosphate phosphatase, EC 3.1.3.-
   N1-(5-Phospho-alpha-D-ribosyl)-5,6-dimethylbenzimidazole + H2O → phosphate + N1-(alpha-D-ribosyl)-5,6-dimethylbenzimidazole  (cytosol)
   MetaNetX MNXR4671

7. S adenosyl L methionine uroporphyrinogen III C methyltransferase
   S-Adenosyl-L-methionine + Uroporphyrinogen III ⇌ S-Adenosyl-L-homocysteine + H+ + Precorrin 1  (cytosol)
   Genes: Bacillus_pseudomycoides_219298__.RAST.CDS.2862 or Bacillus_pseudomycoides_219298__.RAST.CDS.4134
   MetaNetX MNXR5475

8. S adenosyl L methionine precorrin 1 C methyltransferase
   S-Adenosyl-L-methionine + Precorrin 1 ⇌ S-Adenosyl-L-homocysteine + dihydrosirohydrochlorin  (cytosol)
   Genes: Bacillus_pseudomycoides_219298__.RAST.CDS.4134 or Bacillus_pseudomycoides_219298__.RAST.CDS.2862
   MetaNetX MNXR6043

9. sirohydrochlorin dehydrogenase (NAD), EC 1.3.1.76, 2.1.1.107
   dihydrosirohydrochlorin + NAD+ → H+ + NADH + sirohydrochlorin  (cytosol)
   MetaNetX MNXR69898

10. sirohydrochlorin ferrochelatase, EC 2.1.1.107, 1.3.1.76, 4.99.1.4
   Fe2+ + sirohydrochlorin → 3 H+ + Siroheme  (cytosol)
   MetaNetX MNXR69900

Genes: Bacillus_pseudomycoides_219298__.RAST.CDS.3466, Bacillus_pseudomycoides_219298__.RAST.CDS.4134, Bacillus_pseudomycoides_219298__.RAST.CDS.2862

Subsystem: Vitamin B12 metabolism